AGORA2 Vibrio harveyi 1DA3: Fatty acid synthesis
Organism: Vibrio harveyi 1DA3
110 reactions and 20 genes.

- 2-Methylprop-2-enoyl-CoA + H2O → (S)-3-Hydroxyisobutyryl-CoA in the cytosol. 3-hydroxyacyl-CoA dehydratase (3-hydroxyisobutyryl-CoA) (EC 4.2.1.17), encoded by (Vibrio_harveyi_1DA3__.RAST.CDS.1984 or Vibrio_harveyi_1DA3__.RAST.CDS.1985) or (Vibrio_harveyi_1DA3__.RAST.CDS.3058 or Vibrio_harveyi_1DA3__.RAST.CDS.1890 or Vibrio_harveyi_1DA3__.RAST.CDS.1923).
- 2-methylcrotonoyl-CoA(4-) + H2O ⇌ (2S,3S)-3-hydroxy-2-methylbutanoyl-CoA(4-) in the cytosol. 2-Methylprop-2-enoyl-CoA (2-Methylbut-2-enoyl-CoA) (EC 4.2.1.17), encoded by (Vibrio_harveyi_1DA3__.RAST.CDS.1923 or Vibrio_harveyi_1DA3__.RAST.CDS.1890 or Vibrio_harveyi_1DA3__.RAST.CDS.3058) or (Vibrio_harveyi_1DA3__.RAST.CDS.1985 or Vibrio_harveyi_1DA3__.RAST.CDS.1984).
- (2S,3S)-3-hydroxy-2-methylbutanoyl-CoA(4-) + NAD+ ⇌ 2-methylacetoacetyl-CoA(4-) + H+ + NADH in the cytosol. 3-hydroxyacyl-CoA dehydrogenase (2-Methylacetoacetyl-CoA) (EC 1.1.1.35), encoded by (Vibrio_harveyi_1DA3__.RAST.CDS.1984 or Vibrio_harveyi_1DA3__.RAST.CDS.1985) and (Vibrio_harveyi_1DA3__.RAST.CDS.3058 or Vibrio_harveyi_1DA3__.RAST.CDS.1890).
- ATP + CoA + tetradecanoate (n-C14:0) → AMP + Diphosphate + Tetradecanoyl-CoA (n-C14:0CoA) in the cytosol. Fatty-Acid- Coenzyme A Ligase (Tetradecanoate) (EC 6.2.1.3), encoded by Vibrio_harveyi_1DA3__.RAST.CDS.4249 or Vibrio_harveyi_1DA3__.RAST.CDS.3788 or Vibrio_harveyi_1DA3__.RAST.CDS.2659 or Vibrio_harveyi_1DA3__.RAST.CDS.4058 or Vibrio_harveyi_1DA3__.RAST.CDS.1284.
- ATP + CoA + Hexadecanoate (n-C16:0) → AMP + Palmitoyl-CoA (n-C16:0CoA) + Diphosphate in the cytosol. C160 Fatty Acid Activation (EC 6.2.1.3), encoded by Vibrio_harveyi_1DA3__.RAST.CDS.4249 or Vibrio_harveyi_1DA3__.RAST.CDS.2659 or Vibrio_harveyi_1DA3__.RAST.CDS.3788 or Vibrio_harveyi_1DA3__.RAST.CDS.4058 or Vibrio_harveyi_1DA3__.RAST.CDS.1284.
- ATP + CoA + Hexadecenoate (n-C16:1) ⇌ AMP + Hexadecenoyl-CoA (n-C16:1CoA) + Diphosphate in the cytosol. Fatty-Acid- Coenzyme A Ligase (Hexadecenoate), encoded by Vibrio_harveyi_1DA3__.RAST.CDS.4058 or Vibrio_harveyi_1DA3__.RAST.CDS.1284 or Vibrio_harveyi_1DA3__.RAST.CDS.4249 or Vibrio_harveyi_1DA3__.RAST.CDS.2659 or Vibrio_harveyi_1DA3__.RAST.CDS.3788.
- ATP + CoA + octadecanoate (n-C18:0) → AMP + Diphosphate + Stearoyl-CoA (n-C18:0CoA) in the cytosol. C180 Fatty Acid Activation (EC 6.2.1.3), encoded by Vibrio_harveyi_1DA3__.RAST.CDS.4249 or Vibrio_harveyi_1DA3__.RAST.CDS.3788 or Vibrio_harveyi_1DA3__.RAST.CDS.2659 or Vibrio_harveyi_1DA3__.RAST.CDS.4058 or Vibrio_harveyi_1DA3__.RAST.CDS.1284.
- ATP + CoA + octadecenoate (n-C18:1) → AMP + Octadecenoyl-CoA (n-C18:1CoA) + Diphosphate in the cytosol. C181 Fatty Acid Activation (EC 6.2.1.3), encoded by Vibrio_harveyi_1DA3__.RAST.CDS.4249 or Vibrio_harveyi_1DA3__.RAST.CDS.3788 or Vibrio_harveyi_1DA3__.RAST.CDS.2659 or Vibrio_harveyi_1DA3__.RAST.CDS.4058 or Vibrio_harveyi_1DA3__.RAST.CDS.1284.
- ATP + CoA + Fatty acid (Anteiso-C15:0) ⇌ fa4coa,Anteiso-C15:0 CoA Anteisopentadecanoyl-CoA + AMP + Diphosphate in the cytosol. fatty-acid--CoA ligase (ANTEISO15) (EC 6.2.1.3), encoded by Vibrio_harveyi_1DA3__.RAST.CDS.1284 or Vibrio_harveyi_1DA3__.RAST.CDS.4058 or Vibrio_harveyi_1DA3__.RAST.CDS.2659 or Vibrio_harveyi_1DA3__.RAST.CDS.3788 or Vibrio_harveyi_1DA3__.RAST.CDS.4249.
- ATP + CoA + Fatty acid (Anteiso-C17:0) ⇌ fa12coa,Anteiso-C17:0 CoA Anteisoheptadecanoyl-CoA + AMP + Diphosphate in the cytosol. fatty-acid--CoA ligase (ANTEISO17) (EC 6.2.1.3), encoded by Vibrio_harveyi_1DA3__.RAST.CDS.4058 or Vibrio_harveyi_1DA3__.RAST.CDS.1284 or Vibrio_harveyi_1DA3__.RAST.CDS.4249 or Vibrio_harveyi_1DA3__.RAST.CDS.3788 or Vibrio_harveyi_1DA3__.RAST.CDS.2659.
- ATP + CoA + Fatty acid (Iso-C14:0) ⇌ AMP + fa1coa,Iso-C14:0 CoA Isotetradecanoyl-CoA + Diphosphate in the cytosol. fatty-acid--CoA ligase (ISO14) (EC 6.2.1.3), encoded by Vibrio_harveyi_1DA3__.RAST.CDS.4058 or Vibrio_harveyi_1DA3__.RAST.CDS.1284 or Vibrio_harveyi_1DA3__.RAST.CDS.4249 or Vibrio_harveyi_1DA3__.RAST.CDS.3788 or Vibrio_harveyi_1DA3__.RAST.CDS.2659.
- ATP + CoA + Fatty acid (Iso-C15:0) ⇌ AMP + fa3coa,Iso-C15:0 CoA Isopentadecanoyl-CoA + Diphosphate in the cytosol. fatty-acid--CoA ligase (ISO15) (EC 6.2.1.3), encoded by Vibrio_harveyi_1DA3__.RAST.CDS.4249 or Vibrio_harveyi_1DA3__.RAST.CDS.2659 or Vibrio_harveyi_1DA3__.RAST.CDS.3788 or Vibrio_harveyi_1DA3__.RAST.CDS.4058 or Vibrio_harveyi_1DA3__.RAST.CDS.1284.
- ATP + CoA + Fatty acid (iso-C16:0) ⇌ AMP + fa6coa,Iso-C16:0 CoA Isohexadecanoyl-CoA + Diphosphate in the cytosol. fatty-acid--CoA ligase (ISO16) (EC 6.2.1.3), encoded by Vibrio_harveyi_1DA3__.RAST.CDS.4249 or Vibrio_harveyi_1DA3__.RAST.CDS.3788 or Vibrio_harveyi_1DA3__.RAST.CDS.2659 or Vibrio_harveyi_1DA3__.RAST.CDS.4058 or Vibrio_harveyi_1DA3__.RAST.CDS.1284.
- ATP + CoA + Fatty acid (Iso-C17:0) ⇌ AMP + fa11coa, Iso-C17:0 CoA Isoheptadecanoyl-CoA + Diphosphate in the cytosol. fatty-acid--CoA ligase (ISO17) (EC 6.2.1.3), encoded by Vibrio_harveyi_1DA3__.RAST.CDS.1284 or Vibrio_harveyi_1DA3__.RAST.CDS.4058 or Vibrio_harveyi_1DA3__.RAST.CDS.3788 or Vibrio_harveyi_1DA3__.RAST.CDS.2659 or Vibrio_harveyi_1DA3__.RAST.CDS.4249.
- Acetoacetyl-CoA + H+ + NADH ⇌ (S)-3-hydroxybutanoyl-CoA(4-) + NAD+ in the cytosol. 3-hydroxyacyl-CoA dehydrogenase (acetoacetyl-CoA) (EC 1.1.1.35), encoded by (Vibrio_harveyi_1DA3__.RAST.CDS.1890 or Vibrio_harveyi_1DA3__.RAST.CDS.3058) and (Vibrio_harveyi_1DA3__.RAST.CDS.1984 or Vibrio_harveyi_1DA3__.RAST.CDS.1985).
- (S)-3-hydroxybutanoyl-CoA(4-) ⇌ crotonoyl-CoA(4-) + H2O in the cytosol. 3-hydroxyacyl-CoA dehydratase (3-hydroxybutanoyl-CoA) (EC 4.2.1.17), encoded by Vibrio_harveyi_1DA3__.RAST.CDS.1923 or Vibrio_harveyi_1DA3__.RAST.CDS.3058 or Vibrio_harveyi_1DA3__.RAST.CDS.1890.
- 3-Oxohexanoyl-CoA + H+ + NADH ⇌ (S)-3-Hydroxyhexanoyl-CoA + NAD+ in the cytosol. 3-hydroxyacyl-CoA dehydrogenase (3-oxohexanoyl-CoA) (EC 1.1.1.35), encoded by (Vibrio_harveyi_1DA3__.RAST.CDS.3058 or Vibrio_harveyi_1DA3__.RAST.CDS.1890) and (Vibrio_harveyi_1DA3__.RAST.CDS.1985 or Vibrio_harveyi_1DA3__.RAST.CDS.1984).
- 3-Oxooctanoyl-CoA + H+ + NADH ⇌ (S)-3-Hydroxyoctanoyl-CoA + NAD+ in the cytosol. 3-hydroxyacyl-CoA dehydrogenase (3-oxooctanoyl-CoA) (EC 1.1.1.35), encoded by (Vibrio_harveyi_1DA3__.RAST.CDS.1984 or Vibrio_harveyi_1DA3__.RAST.CDS.1985) and (Vibrio_harveyi_1DA3__.RAST.CDS.1890 or Vibrio_harveyi_1DA3__.RAST.CDS.3058).
- (S)-3-Hydroxyoctanoyl-CoA ⇌ H2O + trans-Oct-2-enoyl-CoA in the cytosol. 3-hydroxyacyl-CoA dehydratase (3-hydroxyoctanoyl-CoA) (EC 4.2.1.17), encoded by Vibrio_harveyi_1DA3__.RAST.CDS.1923 or Vibrio_harveyi_1DA3__.RAST.CDS.3058 or Vibrio_harveyi_1DA3__.RAST.CDS.1890.
- H+ + NADH + trans-Oct-2-enoyl-CoA → NAD+ + Octanoyl-CoA (n-C8:0CoA) in the cytosol. acyl-CoA dehydrogenase (octanoyl-CoA), reversed (EC 1.3.8.7, 1.3.8.8), encoded by Vibrio_harveyi_1DA3__.RAST.CDS.982.
- 3-Oxodecanoyl-CoA + H+ + NADH ⇌ (S)-3-Hydroxydecanoyl-CoA + NAD+ in the cytosol. 3-hydroxyacyl-CoA dehydrogenase (3-oxodecanoyl-CoA) (EC 1.1.1.35), encoded by (Vibrio_harveyi_1DA3__.RAST.CDS.3058 or Vibrio_harveyi_1DA3__.RAST.CDS.1890) and (Vibrio_harveyi_1DA3__.RAST.CDS.1984 or Vibrio_harveyi_1DA3__.RAST.CDS.1985).
- (S)-3-Hydroxydecanoyl-CoA ⇌ trans-Dec-2-enoyl-CoA + H2O in the cytosol. 3-hydroxyacyl-CoA dehydratase (3-hydroxydecanoyl-CoA) (EC 4.2.1.17), encoded by Vibrio_harveyi_1DA3__.RAST.CDS.1923 or Vibrio_harveyi_1DA3__.RAST.CDS.1890 or Vibrio_harveyi_1DA3__.RAST.CDS.3058.
- trans-Dec-2-enoyl-CoA + H+ + NADH → Decanoyl-CoA (n-C10:0CoA) + NAD+ in the cytosol. acyl-CoA dehydrogenase (decanoyl-CoA), reversed (EC 1.3.8.7, 1.3.8.8), encoded by Vibrio_harveyi_1DA3__.RAST.CDS.982.
- 3-Oxododecanoyl-CoA + H+ + NADH ⇌ (S)-3-Hydroxydodecanoyl-CoA + NAD+ in the cytosol. 3-hydroxyacyl-CoA dehydrogenase (3-oxododecanoyl-CoA) (EC 1.1.1.35), encoded by (Vibrio_harveyi_1DA3__.RAST.CDS.1985 or Vibrio_harveyi_1DA3__.RAST.CDS.1984) and (Vibrio_harveyi_1DA3__.RAST.CDS.3058 or Vibrio_harveyi_1DA3__.RAST.CDS.1890).
- (S)-3-Hydroxydodecanoyl-CoA ⇌ trans-Dodec-2-enoyl-CoA + H2O in the cytosol. 3-hydroxyacyl-CoA dehydratase (3-hydroxydodecanoyl-CoA) (EC 4.2.1.17), encoded by Vibrio_harveyi_1DA3__.RAST.CDS.1923 or Vibrio_harveyi_1DA3__.RAST.CDS.1890 or Vibrio_harveyi_1DA3__.RAST.CDS.3058.
- trans-Dodec-2-enoyl-CoA + H+ + NADH → Dodecanoyl-CoA (n-C12:0CoA) + NAD+ in the cytosol. acyl-CoA dehydrogenase (dodecanoyl-CoA), reversed (EC 1.3.8.7, 1.3.8.8), encoded by Vibrio_harveyi_1DA3__.RAST.CDS.982.
- 3-Oxotetradecanoyl-CoA + H+ + NADH ⇌ (S)-3-Hydroxytetradecanoyl-CoA + NAD+ in the cytosol. 3-hydroxyacyl-CoA dehydrogenase (3-oxotetradecanoyl-CoA) (EC 1.1.1.35), encoded by (Vibrio_harveyi_1DA3__.RAST.CDS.1984 or Vibrio_harveyi_1DA3__.RAST.CDS.1985) and (Vibrio_harveyi_1DA3__.RAST.CDS.1890 or Vibrio_harveyi_1DA3__.RAST.CDS.3058).
- (S)-3-Hydroxytetradecanoyl-CoA ⇌ H2O + trans-Tetradec-2-enoyl-CoA in the cytosol. 3-hydroxyacyl-CoA dehydratase (3-hydroxytetradecanoyl-CoA) (EC 4.2.1.17), encoded by Vibrio_harveyi_1DA3__.RAST.CDS.3058 or Vibrio_harveyi_1DA3__.RAST.CDS.1890 or Vibrio_harveyi_1DA3__.RAST.CDS.1923.
- H+ + NADH + trans-Tetradec-2-enoyl-CoA → NAD+ + Tetradecanoyl-CoA (n-C14:0CoA) in the cytosol. acyl-CoA dehydrogenase (tetradecanoyl-CoA), reversed (EC 1.3.8.7, 1.3.8.8), encoded by Vibrio_harveyi_1DA3__.RAST.CDS.982.
- 3-oxopalmitoyl-CoA(4-) + H+ + NADH ⇌ (S)-3-Hydroxyhexadecanoyl-CoA + NAD+ in the cytosol. 3-hydroxyacyl-CoA dehydrogenase (3-oxohexadecanoyl-CoA) (EC 1.1.1.35), encoded by (Vibrio_harveyi_1DA3__.RAST.CDS.1984 or Vibrio_harveyi_1DA3__.RAST.CDS.1985) and (Vibrio_harveyi_1DA3__.RAST.CDS.1890 or Vibrio_harveyi_1DA3__.RAST.CDS.3058).
- (S)-3-Hydroxyhexadecanoyl-CoA ⇌ H2O + trans-Hexadec-2-enoyl-CoA in the cytosol. 3-hydroxyacyl-CoA dehydratase (3-hydroxyhexadecanoyl-CoA) (EC 4.2.1.17), encoded by Vibrio_harveyi_1DA3__.RAST.CDS.1923 or Vibrio_harveyi_1DA3__.RAST.CDS.1890 or Vibrio_harveyi_1DA3__.RAST.CDS.3058.
- H+ + trans-Hexadec-2-enoyl-CoA + NADH → NAD+ + Palmitoyl-CoA (n-C16:0CoA) in the cytosol. acyl-CoA dehydrogenase (hexadecanoyl-CoA), irreversible (EC 1.3.8.7, 1.3.8.8), encoded by Vibrio_harveyi_1DA3__.RAST.CDS.982.
- (3S)-3-Hydroxyadipyl-CoA + NAD+ → H+ + NADH + 3-Oxoadipyl-CoA in the cytosol. 3-hydroxyadipyl-CoA dehydrogenase (NADH) (EC 1.1.1.35), encoded by (Vibrio_harveyi_1DA3__.RAST.CDS.1985 or Vibrio_harveyi_1DA3__.RAST.CDS.1984) and (Vibrio_harveyi_1DA3__.RAST.CDS.3058 or Vibrio_harveyi_1DA3__.RAST.CDS.1890).
- 10-methyl-3-hydroxy-dodecanoyl-ACP → 10-methyl-trans-dodec-2-enoyl-ACP + H2O in the cytosol. 10-methyl-3-hydroxy-dodecanoyl-ACP hydro-lyase (EC 4.2.1.59), no gene assigned.
- 10-methyl-trans-dodec-2-enoyl-ACP + H+ + NADPH → 10-methyl-dodecanoyl-ACP + NADP+ in the cytosol. 10mtddec2eACP[c][e]:nad[c]P+ oxidoreductase (A-specific) (EC 1.3.1.10), no gene assigned.
- 10-methyl-dodecanoyl-ACP + H+ + Malonyl-[acyl-carrier protein] → 12-methyl-3-oxo-tetra-decanoyl-ACP + acyl carrier protein + CO2 in the cytosol. 10-methyl-dodecanoyl-ACPmalonyl-[acyl-carrier-protein] C-acyltransferase (decarboxylating) (EC 2.3.1.41), encoded by (Vibrio_harveyi_1DA3__.RAST.CDS.2434 or Vibrio_harveyi_1DA3__.RAST.CDS.4051 or Vibrio_harveyi_1DA3__.RAST.CDS.131) and (Vibrio_harveyi_1DA3__.RAST.CDS.2429 or Vibrio_harveyi_1DA3__.RAST.CDS.2430).
- 12-methyl-3-oxo-tetra-decanoyl-ACP + H+ + NADPH ⇌ 12-methyl-3-hydroxy-tetra-decanoyl-ACP + NADP+ in the cytosol. 12-methyl-3-oxo-tetra-decanoyl-ACPNADP+ oxidoreductase (EC 1.1.1.100), encoded by Vibrio_harveyi_1DA3__.RAST.CDS.1145 or Vibrio_harveyi_1DA3__.RAST.CDS.2432 or Vibrio_harveyi_1DA3__.RAST.CDS.2754.
- 12-methyl-3-hydroxy-tetra-decanoyl-ACP → 12-methyl-trans-tetra-dec-2-enoyl-ACP + H2O in the cytosol. 12-methyl-3-hydroxy-tetra-decanoyl-ACP hydro-lyase (EC 4.2.1.59), no gene assigned.
- 12-methyl-trans-tetra-dec-2-enoyl-ACP + H+ + NADH → 12-methyl-tetra-decanoyl-ACP + NAD+ in the cytosol. 12-methyl-trans-tetra-dec-2-enoyl-ACPNAD+ oxidoreductase (A-specific) (EC 1.3.1.9), no gene assigned.
- 12-methyl-tetra-decanoyl-ACP + H+ + Malonyl-[acyl-carrier protein] → 14-methyl-3-oxo-hexa-decanoyl-ACP + acyl carrier protein + CO2 in the cytosol. 12-methyl-tetra-decanoyl-ACPmalonyl-[acyl-carrier-protein] C-acyltransferase (decarboxylating) (EC 2.3.1.41), encoded by (Vibrio_harveyi_1DA3__.RAST.CDS.2429 or Vibrio_harveyi_1DA3__.RAST.CDS.2430) and (Vibrio_harveyi_1DA3__.RAST.CDS.131 or Vibrio_harveyi_1DA3__.RAST.CDS.4051 or Vibrio_harveyi_1DA3__.RAST.CDS.2434).
- 14-methyl-3-oxo-hexa-decanoyl-ACP + H+ + NADPH ⇌ 14-methyl-3-hydroxy-hexa-decanoyl-ACP + NADP+ in the cytosol. 14-methyl-3-oxo-hexa-decanoyl-ACPNADP+ oxidoreductase (EC 1.1.1.100), encoded by Vibrio_harveyi_1DA3__.RAST.CDS.2754 or Vibrio_harveyi_1DA3__.RAST.CDS.1145 or Vibrio_harveyi_1DA3__.RAST.CDS.2432.
- 14-methyl-3-hydroxy-hexa-decanoyl-ACP → 14-methyl-trans-hexa-dec-2-enoyl-ACP + H2O in the cytosol. 14-methyl-3-hydroxy-hexa-decanoyl-ACP hydro-lyase (EC 4.2.1.59), no gene assigned.
- 14-methyl-trans-hexa-dec-2-enoyl-ACP + H+ + NADPH → 14-methyl-hexa-decanoyl-ACP + NADP+ in the cytosol. 14mtpalm2eACP[c][e]:nad[c]P+ oxidoreductase (A-specific) (EC 1.3.1.10), no gene assigned.
- acyl carrier protein + CO2 + H2O + Myristoyl-ACP (n-C14:0ACP) + 2 NADP+ → Dodecanoyl-ACP (n-C12:0ACP) + 3 H+ + Malonyl-[acyl-carrier protein] + 2 NADPH in the cytosol. Fatty-acyl-ACP synthase (n-C14:0ACP), reversed, no gene assigned.
- Dodecanoyl-ACP (n-C12:0ACP) + H+ + Malonyl-[acyl-carrier protein] → 3-Oxotetradecanoyl-[acyl-carrier protein] + acyl carrier protein + CO2 in the cytosol. 3-oxoacyl-[acyl-carrier-protein] synthase (n-C14:0) (EC 2.3.1.41), encoded by ((Vibrio_harveyi_1DA3__.RAST.CDS.2429 or Vibrio_harveyi_1DA3__.RAST.CDS.2430) and (Vibrio_harveyi_1DA3__.RAST.CDS.131 or Vibrio_harveyi_1DA3__.RAST.CDS.4051 or Vibrio_harveyi_1DA3__.RAST.CDS.2434)) or Vibrio_harveyi_1DA3__.RAST.CDS.3070.
- 3-Oxotetradecanoyl-[acyl-carrier protein] + H+ + NADPH ⇌ (R)-3-Hydroxytetradecanoyl-[acyl-carrier protein] + NADP+ in the cytosol. 3-oxoacyl-[acyl-carrier-protein] reductase (n-C14:0) (EC 1.1.1.100), encoded by Vibrio_harveyi_1DA3__.RAST.CDS.1145 or Vibrio_harveyi_1DA3__.RAST.CDS.2432 or Vibrio_harveyi_1DA3__.RAST.CDS.2754.
- H+ + Malonyl-[acyl-carrier protein] + Octanoyl-ACP (n-C8:0ACP) → 3-Oxodecanoyl-[acyl-carrier protein] + acyl carrier protein + CO2 in the cytosol. 3-oxoacyl-[acyl-carrier-protein] synthase (n-C10:0) (EC 2.3.1.41), encoded by ((Vibrio_harveyi_1DA3__.RAST.CDS.2429 or Vibrio_harveyi_1DA3__.RAST.CDS.2430) and (Vibrio_harveyi_1DA3__.RAST.CDS.131 or Vibrio_harveyi_1DA3__.RAST.CDS.4051 or Vibrio_harveyi_1DA3__.RAST.CDS.2434)) or Vibrio_harveyi_1DA3__.RAST.CDS.3070.
- 3-Oxodecanoyl-[acyl-carrier protein] + H+ + NADPH ⇌ (R)-3-Hydroxydecanoyl-[acyl-carrier protein] + NADP+ in the cytosol. 3-oxoacyl-[acyl-carrier-protein] reductase (n-C10:0) (EC 1.1.1.100), encoded by Vibrio_harveyi_1DA3__.RAST.CDS.2754 or Vibrio_harveyi_1DA3__.RAST.CDS.2432 or Vibrio_harveyi_1DA3__.RAST.CDS.1145.
- 10-methyl-undecanoyl-ACP + H+ + Malonyl-[acyl-carrier protein] → 12-methyl-3-oxo-tridecanoyl-ACP + acyl carrier protein + CO2 in the cytosol. 10-methyl-undecanoyl-ACPmalonyl-[acyl-carrier-protein] C-acyltransferase (decarboxylating) (EC 2.3.1.41), encoded by (Vibrio_harveyi_1DA3__.RAST.CDS.131 or Vibrio_harveyi_1DA3__.RAST.CDS.4051 or Vibrio_harveyi_1DA3__.RAST.CDS.2434) and (Vibrio_harveyi_1DA3__.RAST.CDS.2429 or Vibrio_harveyi_1DA3__.RAST.CDS.2430).
- 12-methyl-3-oxo-tridecanoyl-ACP + H+ + NADPH ⇌ 12-methyl-3-hydroxy-tridecanoyl-ACP + NADP+ in the cytosol. 12-methyl-3-oxo-tridecanoyl-ACPNADP+ oxidoreductase (EC 1.1.1.100), encoded by Vibrio_harveyi_1DA3__.RAST.CDS.2754 or Vibrio_harveyi_1DA3__.RAST.CDS.1145 or Vibrio_harveyi_1DA3__.RAST.CDS.2432.
- 11-methyl-dodecanoyl-ACP + H+ + Malonyl-[acyl-carrier protein] → 13-methyl-3-oxo-tetra-decanoyl-ACP + acyl carrier protein + CO2 in the cytosol. 11-methyl-dodecanoyl-ACPmalonyl-[acyl-carrier-protein] C-acyltransferase (decarboxylating) (EC 2.3.1.41), encoded by (Vibrio_harveyi_1DA3__.RAST.CDS.2434 or Vibrio_harveyi_1DA3__.RAST.CDS.4051 or Vibrio_harveyi_1DA3__.RAST.CDS.131) and (Vibrio_harveyi_1DA3__.RAST.CDS.2429 or Vibrio_harveyi_1DA3__.RAST.CDS.2430).
- 13-methyl-3-oxo-tetra-decanoyl-ACP + H+ + NADPH ⇌ 13-methyl-3-hydroxy-tetra-decanoyl-ACP + NADP+ in the cytosol. 13-methyl-3-oxo-tetra-decanoyl-ACPNADP+ oxidoreductase (EC 1.1.1.100), encoded by Vibrio_harveyi_1DA3__.RAST.CDS.2754 or Vibrio_harveyi_1DA3__.RAST.CDS.1145 or Vibrio_harveyi_1DA3__.RAST.CDS.2432.
- 13-methyl-3-hydroxy-tetra-decanoyl-ACP → 13-methyl-trans-tetra-dec-2-enoyl-ACP + H2O in the cytosol. 13-methyl-3-hydroxy-tetra-decanoyl-ACP hydro-lyase (EC 4.2.1.59), no gene assigned.
- 13-methyl-trans-tetra-dec-2-enoyl-ACP + H+ + NADH → 13-methyl-tetra-decanoyl-ACP + NAD+ in the cytosol. 13-methyl-trans-tetra-dec-2-enoyl-ACPNAD+ oxidoreductase (A-specific) (EC 1.3.1.9), no gene assigned.
- 13-methyl-tetra-decanoyl-ACP + H+ + Malonyl-[acyl-carrier protein] → 15-methyl-3-oxo-hexa-decanoyl-ACP + acyl carrier protein + CO2 in the cytosol. 13-methyl-tetra-decanoyl-ACPmalonyl-[acyl-carrier-protein] C-acyltransferase (decarboxylating) (EC 2.3.1.41), encoded by (Vibrio_harveyi_1DA3__.RAST.CDS.131 or Vibrio_harveyi_1DA3__.RAST.CDS.4051 or Vibrio_harveyi_1DA3__.RAST.CDS.2434) and (Vibrio_harveyi_1DA3__.RAST.CDS.2430 or Vibrio_harveyi_1DA3__.RAST.CDS.2429).
- 15-methyl-3-oxo-hexa-decanoyl-ACP + H+ + NADPH ⇌ 15-methyl-3-hydroxy-hexa-decanoyl-ACP + NADP+ in the cytosol. 15-methyl-3-oxo-hexa-decanoyl-ACPNADP+ oxidoreductase (EC 1.1.1.100), encoded by Vibrio_harveyi_1DA3__.RAST.CDS.2754 or Vibrio_harveyi_1DA3__.RAST.CDS.2432 or Vibrio_harveyi_1DA3__.RAST.CDS.1145.
- 15-methyl-3-hydroxy-hexa-decanoyl-ACP → 15-methyl-trans-hexa-dec-2-enoyl-ACP + H2O in the cytosol. 15-methyl-3-hydroxy-hexa-decanoyl-ACP hydro-lyase (EC 4.2.1.59), no gene assigned.
- 15-methyl-trans-hexa-dec-2-enoyl-ACP + H+ + NADH → 15-methyl-hexa-decanoyl-ACP + NAD+ in the cytosol. 15-methyl-trans-hexa-dec-2-enoyl-ACPNAD+ oxidoreductase (A-specific) (EC 1.3.1.9), no gene assigned.
- Decanoyl-ACP (n-C10:0ACP) + H+ + Malonyl-[acyl-carrier protein] → 3-Oxododecanoyl-[acyl-carrier protein] + acyl carrier protein + CO2 in the cytosol. 3-oxoacyl-[acyl-carrier-protein] synthase (n-C12:0) (EC 2.3.1.41), encoded by ((Vibrio_harveyi_1DA3__.RAST.CDS.2430 or Vibrio_harveyi_1DA3__.RAST.CDS.2429) and (Vibrio_harveyi_1DA3__.RAST.CDS.4051 or Vibrio_harveyi_1DA3__.RAST.CDS.2434 or Vibrio_harveyi_1DA3__.RAST.CDS.131)) or Vibrio_harveyi_1DA3__.RAST.CDS.3070.
- 3-Oxododecanoyl-[acyl-carrier protein] + H+ + NADPH ⇌ (R)-3-Hydroxydodecanoyl-[acyl-carrier protein] + NADP+ in the cytosol. 3-oxoacyl-[acyl-carrier-protein] reductase (n-C12:0) (EC 1.1.1.100), encoded by Vibrio_harveyi_1DA3__.RAST.CDS.2754 or Vibrio_harveyi_1DA3__.RAST.CDS.1145 or Vibrio_harveyi_1DA3__.RAST.CDS.2432.
- 12-methyl-tridecanoyl-ACP + H+ + Malonyl-[acyl-carrier protein] → 14-methyl-3-oxo-pentadecanoyl-ACP + acyl carrier protein + CO2 in the cytosol. 12-methyl-tridecanoyl-ACPmalonyl-[acyl-carrier-protein] C-acyltransferase (decarboxylating) (EC 2.3.1.41), encoded by (Vibrio_harveyi_1DA3__.RAST.CDS.2429 or Vibrio_harveyi_1DA3__.RAST.CDS.2430) and (Vibrio_harveyi_1DA3__.RAST.CDS.2434 or Vibrio_harveyi_1DA3__.RAST.CDS.4051 or Vibrio_harveyi_1DA3__.RAST.CDS.131).
- 14-methyl-3-oxo-pentadecanoyl-ACP + H+ + NADPH ⇌ 14-methyl-3-hydroxy-pentadecanoyl-ACP + NADP+ in the cytosol. 14-methyl-3-oxo-pentadecanoyl-ACPNADP+ oxidoreductase (EC 1.1.1.100), encoded by Vibrio_harveyi_1DA3__.RAST.CDS.2754 or Vibrio_harveyi_1DA3__.RAST.CDS.1145 or Vibrio_harveyi_1DA3__.RAST.CDS.2432.
- H+ + Malonyl-[acyl-carrier protein] + Myristoyl-ACP (n-C14:0ACP) → 3-Oxohexadecanoyl-[acyl-carrier protein] + acyl carrier protein + CO2 in the cytosol. 3-oxoacyl-[acyl-carrier-protein] synthase (n-C16:0) (EC 2.3.1.41), encoded by ((Vibrio_harveyi_1DA3__.RAST.CDS.2429 or Vibrio_harveyi_1DA3__.RAST.CDS.2430) and (Vibrio_harveyi_1DA3__.RAST.CDS.131 or Vibrio_harveyi_1DA3__.RAST.CDS.4051 or Vibrio_harveyi_1DA3__.RAST.CDS.2434)) or Vibrio_harveyi_1DA3__.RAST.CDS.3070.
- 3-Oxohexadecanoyl-[acyl-carrier protein] + H+ + NADPH ⇌ R-3-hydroxypalmitoyl-[acyl-carrier protein] + NADP+ in the cytosol. 3-oxoacyl-[acyl-carrier-protein] reductase (n-C16:0) (EC 1.1.1.100), encoded by Vibrio_harveyi_1DA3__.RAST.CDS.1145 or Vibrio_harveyi_1DA3__.RAST.CDS.2432 or Vibrio_harveyi_1DA3__.RAST.CDS.2754.
- H+ + Malonyl-[acyl-carrier protein] + Palmitoyl-ACP (n-C16:0ACP) → 3-Oxooctadecanoyl-[acyl-carrier protein] + acyl carrier protein + CO2 in the cytosol. 3-oxoacyl-[acyl-carrier-protein] synthase (n-C18:0) (EC 2.3.1.41), encoded by (Vibrio_harveyi_1DA3__.RAST.CDS.4051 or Vibrio_harveyi_1DA3__.RAST.CDS.2434 or Vibrio_harveyi_1DA3__.RAST.CDS.131) and (Vibrio_harveyi_1DA3__.RAST.CDS.2430 or Vibrio_harveyi_1DA3__.RAST.CDS.2429).
- 3-Oxooctadecanoyl-[acyl-carrier protein] + H+ + NADPH ⇌ (R)-3-Hydroxyoctadecanoyl-[acyl-carrier protein] + NADP+ in the cytosol. 3-oxoacyl-[acyl-carrier-protein] reductase (n-C18:0) (EC 1.1.1.100), encoded by Vibrio_harveyi_1DA3__.RAST.CDS.2754 or Vibrio_harveyi_1DA3__.RAST.CDS.2432 or Vibrio_harveyi_1DA3__.RAST.CDS.1145.
- 2-methylpropionyl-ACP,isobutyryl-ACP + H+ + Malonyl-[acyl-carrier protein] → 4-methyl-3-oxo-pentanoyl-ACP + acyl carrier protein + CO2 in the cytosol. 2-methylpropionyl-ACPmalonyl-[acyl-carrier-protein] C-acyltransferase (decarboxylating) (EC 2.3.1.41), encoded by (Vibrio_harveyi_1DA3__.RAST.CDS.2429 or Vibrio_harveyi_1DA3__.RAST.CDS.2430) and (Vibrio_harveyi_1DA3__.RAST.CDS.131 or Vibrio_harveyi_1DA3__.RAST.CDS.4051 or Vibrio_harveyi_1DA3__.RAST.CDS.2434).
- 4-methyl-3-oxo-pentanoyl-ACP + H+ + NADPH ⇌ 4-methyl-3-hydroxy-pentanoyl-ACP + NADP+ in the cytosol. 4-methyl-3-oxo-pentanoyl-ACPNADP+ oxidoreductase (EC 1.1.1.100), encoded by Vibrio_harveyi_1DA3__.RAST.CDS.2754 or Vibrio_harveyi_1DA3__.RAST.CDS.2432 or Vibrio_harveyi_1DA3__.RAST.CDS.1145.
- 3-methylbutanoyl-ACP,isovaleryl-ACP + H+ + Malonyl-[acyl-carrier protein] → 5-methyl-3-oxo-hexanoyl-ACP + acyl carrier protein + CO2 in the cytosol. 3-methylbutanoyl-ACPmalonyl-[acyl-carrier-protein] C-acyltransferase (decarboxylating) (EC 2.3.1.41), encoded by (Vibrio_harveyi_1DA3__.RAST.CDS.2430 or Vibrio_harveyi_1DA3__.RAST.CDS.2429) and (Vibrio_harveyi_1DA3__.RAST.CDS.131 or Vibrio_harveyi_1DA3__.RAST.CDS.4051 or Vibrio_harveyi_1DA3__.RAST.CDS.2434).
- 5-methyl-3-oxo-hexanoyl-ACP + H+ + NADPH ⇌ 5-methyl-3-hydroxy-hexanoyl-ACP + NADP+ in the cytosol. 5-methyl-3-oxo-hexanoyl-ACPNADP+ oxidoreductase (EC 1.1.1.100), encoded by Vibrio_harveyi_1DA3__.RAST.CDS.2754 or Vibrio_harveyi_1DA3__.RAST.CDS.1145 or Vibrio_harveyi_1DA3__.RAST.CDS.2432.
- 5-methyl-3-hydroxy-hexanoyl-ACP → 5-methyl-trans-hex-2-enoyl-ACP + H2O in the cytosol. 5-methyl-3-hydroxy-hexanoyl-ACP hydro-lyase (EC 4.2.1.59), no gene assigned.
- 5-methyl-trans-hex-2-enoyl-ACP + H+ + NADPH → 5-methyl-hexanoyl-ACP + NADP+ in the cytosol. 5mthex2eACP[c][e]:nad[c]P+ oxidoreductase (A-specific) (EC 1.3.1.10), no gene assigned.
- 5-methyl-hexanoyl-ACP + H+ + Malonyl-[acyl-carrier protein] → 7-methyl-3-oxo-octanoyl-ACP + acyl carrier protein + CO2 in the cytosol. 5-methyl-hexanoyl-ACPmalonyl-[acyl-carrier-protein] C-acyltransferase (decarboxylating) (EC 2.3.1.41), encoded by (Vibrio_harveyi_1DA3__.RAST.CDS.2429 or Vibrio_harveyi_1DA3__.RAST.CDS.2430) and (Vibrio_harveyi_1DA3__.RAST.CDS.2434 or Vibrio_harveyi_1DA3__.RAST.CDS.4051 or Vibrio_harveyi_1DA3__.RAST.CDS.131).
- 7-methyl-3-oxo-octanoyl-ACP + H+ + NADPH ⇌ 7-methyl-3-hydroxy-octanoyl-ACP + NADP+ in the cytosol. 7-methyl-3-oxo-octanoyl-ACPNADP+ oxidoreductase (EC 1.1.1.100), encoded by Vibrio_harveyi_1DA3__.RAST.CDS.2432 or Vibrio_harveyi_1DA3__.RAST.CDS.1145 or Vibrio_harveyi_1DA3__.RAST.CDS.2754.
- 7-methyl-3-hydroxy-octanoyl-ACP → 7-methyl-trans-oct-2-enoyl-ACP + H2O in the cytosol. 7-methyl-3-hydroxy-octanoyl-ACP hydro-lyase (EC 4.2.1.59), no gene assigned.
- 7-methyl-trans-oct-2-enoyl-ACP + H+ + NADPH → 7-methyl-octanoyl-ACP + NADP+ in the cytosol. 7mtoct2eACP[c][e]:nad[c]P+ oxidoreductase (A-specific) (EC 1.3.1.10), no gene assigned.
- 7-methyl-octanoyl-ACP + H+ + Malonyl-[acyl-carrier protein] → 9-methyl-3-oxo-decanoyl-ACP + acyl carrier protein + CO2 in the cytosol. 7-methyl-octanoyl-ACPmalonyl-[acyl-carrier-protein] C-acyltransferase (decarboxylating) (EC 2.3.1.41), encoded by (Vibrio_harveyi_1DA3__.RAST.CDS.131 or Vibrio_harveyi_1DA3__.RAST.CDS.4051 or Vibrio_harveyi_1DA3__.RAST.CDS.2434) and (Vibrio_harveyi_1DA3__.RAST.CDS.2429 or Vibrio_harveyi_1DA3__.RAST.CDS.2430).
- 9-methyl-3-oxo-decanoyl-ACP + H+ + NADPH ⇌ 9-methyl-3-hydroxy-decanoyl-ACP + NADP+ in the cytosol. 9-methyl-3-oxo-decanoyl-ACPNADP+ oxidoreductase (EC 1.1.1.100), encoded by Vibrio_harveyi_1DA3__.RAST.CDS.2754 or Vibrio_harveyi_1DA3__.RAST.CDS.2432 or Vibrio_harveyi_1DA3__.RAST.CDS.1145.
- 9-methyl-3-hydroxy-decanoyl-ACP → 9-methyl-trans-dec-2-enoyl-ACP + H2O in the cytosol. 9-methyl-3-hydroxy-decanoyl-ACP hydro-lyase (EC 4.2.1.59), no gene assigned.
- 9-methyl-trans-dec-2-enoyl-ACP + H+ + NADH → 9-methyl-decanoyl-ACP + NAD+ in the cytosol. 9-methyl-trans-dec-2-enoyl-ACPNAD+ oxidoreductase (A-specific) (EC 1.3.1.9), no gene assigned.
- 9-methyl-decanoyl-ACP + H+ + Malonyl-[acyl-carrier protein] → 11-methyl-3-oxo-dodecanoyl-ACP + acyl carrier protein + CO2 in the cytosol. 9-methyl-decanoyl-ACPmalonyl-[acyl-carrier-protein] C-acyltransferase (decarboxylating) (EC 2.3.1.41), encoded by (Vibrio_harveyi_1DA3__.RAST.CDS.4051 or Vibrio_harveyi_1DA3__.RAST.CDS.131 or Vibrio_harveyi_1DA3__.RAST.CDS.2434) and (Vibrio_harveyi_1DA3__.RAST.CDS.2429 or Vibrio_harveyi_1DA3__.RAST.CDS.2430).
- 11-methyl-3-oxo-dodecanoyl-ACP + H+ + NADPH ⇌ 11-methyl-3-hydroxy-dodecanoyl-ACP + NADP+ in the cytosol. 11-methyl-3-oxo-dodecanoyl-ACPNADP+ oxidoreductase (EC 1.1.1.100), encoded by Vibrio_harveyi_1DA3__.RAST.CDS.2432 or Vibrio_harveyi_1DA3__.RAST.CDS.1145 or Vibrio_harveyi_1DA3__.RAST.CDS.2754.
- 11-methyl-3-hydroxy-dodecanoyl-ACP → 11-methyl-trans-dodec-2-enoyl-ACP + H2O in the cytosol. 11-methyl-3-hydroxy-dodecanoyl-ACP hydro-lyase (EC 4.2.1.59), no gene assigned.
- 11-methyl-trans-dodec-2-enoyl-ACP + H+ + NADH → 11-methyl-dodecanoyl-ACP + NAD+ in the cytosol. 11-methyl-trans-dodec-2-enoyl-ACPNAD+ oxidoreductase (A-specific) (EC 1.3.1.9), no gene assigned.
- 2-methylbutanoyl-ACP,2-methylbutyryl-ACP + H+ + Malonyl-[acyl-carrier protein] → 4-methyl-3-oxo-hexanoyl-ACP + acyl carrier protein + CO2 in the cytosol. 4-methyl-3-oxo-hexanoyl-ACPmalonyl-[acyl-carrier-protein] C-acyltransferase (decarboxylating) (EC 2.3.1.41), encoded by (Vibrio_harveyi_1DA3__.RAST.CDS.4051 or Vibrio_harveyi_1DA3__.RAST.CDS.131 or Vibrio_harveyi_1DA3__.RAST.CDS.2434) and (Vibrio_harveyi_1DA3__.RAST.CDS.2430 or Vibrio_harveyi_1DA3__.RAST.CDS.2429).
- 4-methyl-3-oxo-hexanoyl-ACP + H+ + NADPH ⇌ 4-methyl-3-hydroxy-hexanoyl-ACP + NADP+ in the cytosol. 4-methyl-3-oxo-hexanoyl-ACPNADP+ oxidoreductase (EC 1.1.1.100), encoded by Vibrio_harveyi_1DA3__.RAST.CDS.2754 or Vibrio_harveyi_1DA3__.RAST.CDS.1145 or Vibrio_harveyi_1DA3__.RAST.CDS.2432.
- 4-methyl-3-hydroxy-hexanoyl-ACP → 4-methyl-trans-hex-2-enoyl-ACP + H2O in the cytosol. 4-methyl-3-hydroxy-hexanoyl-ACP hydro-lyase (EC 4.2.1.59), no gene assigned.
- 4-methyl-trans-hex-2-enoyl-ACP + H+ + NADPH → 4-methyl-hexanoyl-ACP + NADP+ in the cytosol. 4mthex2eACP[c][e]:nad[c]P+ oxidoreductase (A-specific) (EC 1.3.1.10), no gene assigned.
- 4-methyl-hexanoyl-ACP + H+ + Malonyl-[acyl-carrier protein] → 6-methyl-3-oxo-octanoyl-ACP + acyl carrier protein + CO2 in the cytosol. 4-methyl-hexanoyl-ACPmalonyl-[acyl-carrier-protein] C-acyltransferase (decarboxylating) (EC 2.3.1.41), encoded by (Vibrio_harveyi_1DA3__.RAST.CDS.4051 or Vibrio_harveyi_1DA3__.RAST.CDS.2434 or Vibrio_harveyi_1DA3__.RAST.CDS.131) and (Vibrio_harveyi_1DA3__.RAST.CDS.2430 or Vibrio_harveyi_1DA3__.RAST.CDS.2429).
- 6-methyl-3-oxo-octanoyl-ACP + H+ + NADPH ⇌ 6-methyl-3-hydroxy-octanoyl-ACP + NADP+ in the cytosol. 6-methyl-3-oxo-octanoyl-ACPNADP+ oxidoreductase (EC 1.1.1.100), encoded by Vibrio_harveyi_1DA3__.RAST.CDS.2754 or Vibrio_harveyi_1DA3__.RAST.CDS.1145 or Vibrio_harveyi_1DA3__.RAST.CDS.2432.
- 6-methyl-3-hydroxy-octanoyl-ACP → 6-methyl-trans-oct-2-enoyl-ACP + H2O in the cytosol. 6-methyl-3-hydroxy-octanoyl-ACP hydro-lyase (EC 4.2.1.59), no gene assigned.
- 6-methyl-trans-oct-2-enoyl-ACP + H+ + NADH → 6-methyl-octanoyl-ACP + NAD+ in the cytosol. 6-methyl-trans-oct-2-enoyl-ACPNAD+ oxidoreductase (A-specific) (EC 1.3.1.9), no gene assigned.
- 6-methyl-octanoyl-ACP + H+ + Malonyl-[acyl-carrier protein] → 8-methyl-3-oxo-decanoyl-ACP + acyl carrier protein + CO2 in the cytosol. 6-methyl-octanoyl-ACPmalonyl-[acyl-carrier-protein] C-acyltransferase (decarboxylating) (EC 2.3.1.41), encoded by (Vibrio_harveyi_1DA3__.RAST.CDS.4051 or Vibrio_harveyi_1DA3__.RAST.CDS.131 or Vibrio_harveyi_1DA3__.RAST.CDS.2434) and (Vibrio_harveyi_1DA3__.RAST.CDS.2430 or Vibrio_harveyi_1DA3__.RAST.CDS.2429).
- 8-methyl-3-oxo-decanoyl-ACP + H+ + NADPH ⇌ 8-methyl-3-hydroxy-decanoyl-ACP + NADP+ in the cytosol. 8-methyl-3-oxo-decanoyl-ACPNADP+ oxidoreductase (EC 1.1.1.100), encoded by Vibrio_harveyi_1DA3__.RAST.CDS.2432 or Vibrio_harveyi_1DA3__.RAST.CDS.1145 or Vibrio_harveyi_1DA3__.RAST.CDS.2754.
- 8-methyl-3-hydroxy-decanoyl-ACP → 8-methyl-trans-dec-2-enoyl-ACP + H2O in the cytosol. 8-methyl-3-hydroxy-decanoyl-ACP hydro-lyase (EC 4.2.1.59), no gene assigned.
- 8-methyl-trans-dec-2-enoyl-ACP + H+ + NADH → 8-methyl-decanoyl-ACP + NAD+ in the cytosol. 8-methyl-trans-dec-2-enoyl-ACPNAD+ oxidoreductase (A-specific) (EC 1.3.1.9), no gene assigned.
- 8-methyl-decanoyl-ACP + H+ + Malonyl-[acyl-carrier protein] → 10-methyl-3-oxo-dodecanoyl-ACP + acyl carrier protein + CO2 in the cytosol. 8-methyl-decanoyl-ACPmalonyl-[acyl-carrier-protein] C-acyltransferase (decarboxylating) (EC 2.3.1.41), encoded by (Vibrio_harveyi_1DA3__.RAST.CDS.2429 or Vibrio_harveyi_1DA3__.RAST.CDS.2430) and (Vibrio_harveyi_1DA3__.RAST.CDS.4051 or Vibrio_harveyi_1DA3__.RAST.CDS.131 or Vibrio_harveyi_1DA3__.RAST.CDS.2434).
- 10-methyl-3-oxo-dodecanoyl-ACP + H+ + NADPH ⇌ 10-methyl-3-hydroxy-dodecanoyl-ACP + NADP+ in the cytosol. 10-methyl-3-oxo-dodecanoyl-ACPNADP+ oxidoreductase (EC 1.1.1.100), encoded by Vibrio_harveyi_1DA3__.RAST.CDS.2432 or Vibrio_harveyi_1DA3__.RAST.CDS.1145 or Vibrio_harveyi_1DA3__.RAST.CDS.2754.
- 4-methyl-pentanoyl-ACP + H+ + Malonyl-[acyl-carrier protein] → 6-methyl-3-oxo-heptanoyl-ACP + acyl carrier protein + CO2 in the cytosol. 4-methyl-pentanoyl-ACPmalonyl-[acyl-carrier-protein] C-acyltransferase (decarboxylating) (EC 2.3.1.41), encoded by (Vibrio_harveyi_1DA3__.RAST.CDS.2429 or Vibrio_harveyi_1DA3__.RAST.CDS.2430) and (Vibrio_harveyi_1DA3__.RAST.CDS.2434 or Vibrio_harveyi_1DA3__.RAST.CDS.4051 or Vibrio_harveyi_1DA3__.RAST.CDS.131).
- 6-methyl-3-oxo-heptanoyl-ACP + H+ + NADPH ⇌ 6-methyl-3-hydroxy-heptanoyl-ACP + NADP+ in the cytosol. 6-methyl-3-oxo-heptanoyl-ACPNADP+ oxidoreductase (EC 1.1.1.100), encoded by Vibrio_harveyi_1DA3__.RAST.CDS.2754 or Vibrio_harveyi_1DA3__.RAST.CDS.2432 or Vibrio_harveyi_1DA3__.RAST.CDS.1145.
- Butyryl-ACP (n-C4:0ACP) + H+ + Malonyl-[acyl-carrier protein] → 3-Oxohexanoyl-[acyl-carrier protein] + acyl carrier protein + CO2 in the cytosol. 3-oxoacyl-[acyl-carrier-protein] synthase (n-C6:0) (EC 2.3.1.41), encoded by ((Vibrio_harveyi_1DA3__.RAST.CDS.131 or Vibrio_harveyi_1DA3__.RAST.CDS.4051 or Vibrio_harveyi_1DA3__.RAST.CDS.2434) and (Vibrio_harveyi_1DA3__.RAST.CDS.2429 or Vibrio_harveyi_1DA3__.RAST.CDS.2430)) or Vibrio_harveyi_1DA3__.RAST.CDS.3070.
- 3-Oxohexanoyl-[acyl-carrier protein] + H+ + NADPH ⇌ (R)-3-Hydroxyhexanoyl-[acyl-carrier protein] + NADP+ in the cytosol. 3-oxoacyl-[acyl-carrier-protein] reductase (n-C6:0) (EC 1.1.1.100), encoded by Vibrio_harveyi_1DA3__.RAST.CDS.2432 or Vibrio_harveyi_1DA3__.RAST.CDS.1145 or Vibrio_harveyi_1DA3__.RAST.CDS.2754.
- 6-methyl-heptanoyl-ACP + H+ + Malonyl-[acyl-carrier protein] → 8-methyl-3-oxo-nonanoyl-ACP + acyl carrier protein + CO2 in the cytosol. 6-methyl-heptanoyl-ACPmalonyl-[acyl-carrier-protein] C-acyltransferase (decarboxylating) (EC 2.3.1.41), encoded by (Vibrio_harveyi_1DA3__.RAST.CDS.2430 or Vibrio_harveyi_1DA3__.RAST.CDS.2429) and (Vibrio_harveyi_1DA3__.RAST.CDS.4051 or Vibrio_harveyi_1DA3__.RAST.CDS.2434 or Vibrio_harveyi_1DA3__.RAST.CDS.131).
- 8-methyl-3-oxo-nonanoyl-ACP + H+ + NADPH ⇌ 8-methyl-3-hydroxy-nonanoyl-ACP + NADP+ in the cytosol. 8-methyl-3-oxo-nonanoyl-ACPNADP+ oxidoreductase (EC 1.1.1.100), encoded by Vibrio_harveyi_1DA3__.RAST.CDS.1145 or Vibrio_harveyi_1DA3__.RAST.CDS.2432 or Vibrio_harveyi_1DA3__.RAST.CDS.2754.
- H+ + Hexanoyl-ACP (n-C6:0ACP) + Malonyl-[acyl-carrier protein] → 3-Oxooctanoyl-[acyl-carrier protein] + acyl carrier protein + CO2 in the cytosol. 3-oxoacyl-[acyl-carrier-protein] synthase (n-C8:0) (EC 2.3.1.41), encoded by ((Vibrio_harveyi_1DA3__.RAST.CDS.2429 or Vibrio_harveyi_1DA3__.RAST.CDS.2430) and (Vibrio_harveyi_1DA3__.RAST.CDS.131 or Vibrio_harveyi_1DA3__.RAST.CDS.4051 or Vibrio_harveyi_1DA3__.RAST.CDS.2434)) or Vibrio_harveyi_1DA3__.RAST.CDS.3070.
- 3-Oxooctanoyl-[acyl-carrier protein] + H+ + NADPH ⇌ (R)-3-Hydroxyoctanoyl-[acyl-carrier protein] + NADP+ in the cytosol. 3-oxoacyl-[acyl-carrier-protein] reductase (n-C8:0) (EC 1.1.1.100), encoded by Vibrio_harveyi_1DA3__.RAST.CDS.1145 or Vibrio_harveyi_1DA3__.RAST.CDS.2432 or Vibrio_harveyi_1DA3__.RAST.CDS.2754.
- 8-methyl-nonanoyl-ACP + H+ + Malonyl-[acyl-carrier protein] → 10-methyl-3-oxo-undecanoyl-ACP + acyl carrier protein + CO2 in the cytosol. 8-methyl-nonanoyl-ACPmalonyl-[acyl-carrier-protein] C-acyltransferase (decarboxylating) (EC 2.3.1.41), encoded by (Vibrio_harveyi_1DA3__.RAST.CDS.2430 or Vibrio_harveyi_1DA3__.RAST.CDS.2429) and (Vibrio_harveyi_1DA3__.RAST.CDS.4051 or Vibrio_harveyi_1DA3__.RAST.CDS.131 or Vibrio_harveyi_1DA3__.RAST.CDS.2434).
- 10-methyl-3-oxo-undecanoyl-ACP + H+ + NADPH ⇌ 10-methyl-3-hydroxy-undecanoyl-ACP + NADP+ in the cytosol. 10-methyl-3-oxo-undecanoyl-ACPNADP+ oxidoreductase (EC 1.1.1.100), encoded by Vibrio_harveyi_1DA3__.RAST.CDS.1145 or Vibrio_harveyi_1DA3__.RAST.CDS.2432 or Vibrio_harveyi_1DA3__.RAST.CDS.2754.
- Acetyl-ACP + H+ + Malonyl-[acyl-carrier protein] → acyl carrier protein + Acetoacetyl-ACP + CO2 in the cytosol. beta-ketoacyl-ACP synthase (EC 2.3.1.41), encoded by ((Vibrio_harveyi_1DA3__.RAST.CDS.2429 or Vibrio_harveyi_1DA3__.RAST.CDS.2430) and (Vibrio_harveyi_1DA3__.RAST.CDS.4051 or Vibrio_harveyi_1DA3__.RAST.CDS.131 or Vibrio_harveyi_1DA3__.RAST.CDS.2434)) or Vibrio_harveyi_1DA3__.RAST.CDS.3070.
- Acetoacetyl-ACP + H+ + NADPH ⇌ (3R)-3-Hydroxyacyl-[acyl-carrier protein] + NADP+ in the cytosol. 3-oxoacyl-[acyl-carrier-protein] reductase (n-C4:0) (EC 1.1.1.100), encoded by Vibrio_harveyi_1DA3__.RAST.CDS.2754 or Vibrio_harveyi_1DA3__.RAST.CDS.1145 or Vibrio_harveyi_1DA3__.RAST.CDS.2432.